DNA replication in Amycolatopsis pretoriensis

Class: Genetic information processing. Proteins placed by automatic annotation (unreviewed entries).

Member: ribonucleoside-diphosphate reductase (EC 1.17.4.1). Genes: SAMN05421837_11569 (A0A1H5RJ23), SAMN05421837_11568 (A0A1H5RJL2)
  a 2'-deoxyribonucleoside 5'-diphosphate + [thioredoxin]-disulfide + H2O = a ribonucleoside 5'-diphosphate + [thioredoxin]-dithiol [RHEA:23252]
